Riboflavin/FAD biosynthesis in Pseudoprevotella muciniphila E39

Genome GCF_003265305.2 (Bacteroidota); 7 of 12 orthologous groups present.

- ribA, GTP cyclohydrolase II (COG0807; EC 3.5.4.25): C7Y71_RS05030 (WP_111897300.1, 401 aa)
  GTP + 4 H2O = 2,5-diamino-6-hydroxy-4-(5-phosphoribosylamino)-pyrimidine + formate + 2 phosphate + 3 H(+)
- RibD1, Diaminohydroxyphosphoribosylaminopyrimidine deaminase (COG0117; EC 3.5.4.26): C7Y71_RS06840 (WP_111898343.1, 329 aa)
  2,5-diamino-6-hydroxy-4-(5-phosphoribosylamino)-pyrimidine + H2O + H(+) = 5-amino-6-(5-phospho-D-ribosylamino)uracil + NH4(+)
- RibD2, 5-amino-6-(5-phosphoribosylamino)uracil reductase (COG1985; EC 1.1.1.193): C7Y71_RS06840 (WP_111898343.1, 329 aa), C7Y71_RS09170 (WP_111898235.1, 228 aa)
  5-amino-6-(5-phospho-D-ribitylamino)uracil + NADP(+) = 5-amino-6-(5-phospho-D-ribosylamino)uracil + NADPH + H(+)
- RibB, 3,4-dihydroxy-2-butanone 4-phosphate synthase (COG0108; EC 4.1.99.12): C7Y71_RS05030 (WP_111897300.1, 401 aa)
  D-ribulose 5-phosphate = (2S)-2-hydroxy-3-oxobutyl phosphate + formate + H(+)
- RibE, 6,7-dimethyl-8-ribityllumazine synthase (COG0054; EC 2.5.1.78): C7Y71_RS03035 (WP_111898627.1, 166 aa)
  (2S)-2-hydroxy-3-oxobutyl phosphate + 5-amino-6-(D-ribitylamino)uracil = 6,7-dimethyl-8-(1-D-ribityl)lumazine + phosphate + 2 H2O + H(+)
- RibC, Riboflavin synthase (COG0307; EC 2.5.1.9): C7Y71_RS03140 (WP_111898608.1, 201 aa)
  2 6,7-dimethyl-8-(1-D-ribityl)lumazine + H(+) = 5-amino-6-(D-ribitylamino)uracil + riboflavin
- RibF1, FAD synthase (COG0196; EC 2.7.7.2): C7Y71_RS07905 (WP_111898029.1, 303 aa)
  FMN + ATP + H(+) = FAD + diphosphate
Not found in this genome: gch3 (COG2429), ArfB (COG1402), RibCA (COG1731), RifK (COG1339), RibL (COG0615)
